Menaquinone biosynthesis in Ruegeria denitrificans

Class: Quinol/quinone metabolism. Proteins placed by automatic annotation (unreviewed entries).

Sub-pathway: menaquinol from 1,4-dihydroxy-2-naphthoate
Step 2 of 2: demethylmenaquinone methyltransferase (EC 2.1.1.163); 2-methoxy-6-polyprenyl-1,4-benzoquinol methylase (EC 2.1.1.201). Genes: ubiE_3 (RUE5091_02495, A0A0P1II92)
  a 2-demethylmenaquinol + S-adenosyl-L-methionine = a menaquinol + S-adenosyl-L-homocysteine + H(+) [RHEA:42640]
  a 2-methoxy-6-(all-trans-polyprenyl)benzene-1,4-diol + S-adenosyl-L-methionine = a 5-methoxy-2-methyl-3-(all-trans-polyprenyl)benzene-1,4-diol + S-adenosyl-L-homocysteine + H(+) [RHEA:28286]
